LOC106296711 targets
Brassica oleracea, PlantRegMap

Genes with the motif in their promoter (508):
LOC106292196, LOC106292328, LOC106292344, LOC106292366, LOC106292562, LOC106292631, LOC106292856, LOC106293000, LOC106293003, LOC106293035, LOC106293046, LOC106293116, LOC106293194, LOC106293222, LOC106293321, LOC106293675, LOC106293988, LOC106294010, LOC106294048, LOC106294070, LOC106294209, LOC106294306, LOC106294382, LOC106294439, LOC106294511,
LOC106294521, LOC106294638, LOC106294650, LOC106294686, LOC106295002, LOC106295135, LOC106295206, LOC106295277, LOC106295347, LOC106295376, LOC106295502, LOC106295652, LOC106295683, LOC106295686, LOC106295722, LOC106295794, LOC106295908, LOC106296006, LOC106296410, LOC106296460, LOC106296474, LOC106296643, LOC106296769, LOC106296859, LOC106296982,
LOC106297444, LOC106297508, LOC106297576, LOC106297591, LOC106297737, LOC106297864, LOC106298074, LOC106298106, LOC106298136, LOC106298188, LOC106298596, LOC106298664, LOC106298842, LOC106298887, LOC106299000, LOC106299383, LOC106300004, LOC106300355, LOC106300377, LOC106300603, LOC106300610, LOC106300622, LOC106300750, LOC106300763, LOC106300880,
LOC106300899, LOC106300995, LOC106301246, LOC106301270, LOC106301392, LOC106301487, LOC106301607, LOC106301676, LOC106301694, LOC106301715, LOC106301778, LOC106301963, LOC106302094, LOC106302165, LOC106302350, LOC106302398, LOC106302447, LOC106302449, LOC106302508, LOC106302687, LOC106302830, LOC106302915, LOC106303151, LOC106303164, LOC106303189,
LOC106303211, LOC106303218, LOC106303332, LOC106303400, LOC106303524, LOC106303563, LOC106303681, LOC106303904, LOC106304014, LOC106304015, LOC106304076, LOC106304104, LOC106304111, LOC106304375, LOC106304444, LOC106304487, LOC106304600, LOC106304708, LOC106304776, LOC106304780, LOC106304794, LOC106305158, LOC106305599, LOC106305723, LOC106305724,
LOC106305893, LOC106306185, LOC106306337, LOC106306456, LOC106306508, LOC106306657, LOC106306717, LOC106306725, LOC106306755, LOC106306808, LOC106306897, LOC106306982, LOC106307056, LOC106307450, LOC106307472, LOC106307739, LOC106307957, LOC106308150, LOC106308195, LOC106308411, LOC106308613, LOC106308723, LOC106308749, LOC106308794, LOC106308882,
LOC106308977, LOC106308981, LOC106309109, LOC106309401, LOC106309451, LOC106309608, LOC106309632, LOC106309655, LOC106309677, LOC106309687, LOC106310003, LOC106310012, LOC106310097, LOC106310142, LOC106310244, LOC106310314, LOC106310337, LOC106310452, LOC106310567, LOC106310570, LOC106310707, LOC106310746, LOC106310782, LOC106310827, LOC106310853,
LOC106310873, LOC106311017, LOC106311049, LOC106311089, LOC106311394, LOC106311430, LOC106311580, LOC106311597, LOC106311674, LOC106311703, LOC106311770, LOC106311868, LOC106311963, LOC106312087, LOC106312268, LOC106312292, LOC106312426, LOC106312463, LOC106312534, LOC106312539, LOC106312549, LOC106312565, LOC106312585, LOC106312599, LOC106312659,
LOC106312772, LOC106312790, LOC106312969, LOC106313001, LOC106313004, LOC106313098, LOC106313230, LOC106313247, LOC106313250, LOC106313269, LOC106313392, LOC106313485, LOC106313495, LOC106313601, LOC106313619, LOC106313693, LOC106313784, LOC106313861, LOC106313866, LOC106313965, LOC106313966, LOC106314114, LOC106314189, LOC106314413, LOC106314434,
LOC106314449, LOC106314464, LOC106314498, LOC106314508, LOC106314560, LOC106314901, LOC106314994, LOC106315311, LOC106315314, LOC106315500, LOC106315502, LOC106315736, LOC106315749, LOC106316151, LOC106316199, LOC106316596, LOC106316763, LOC106316783, LOC106316790, LOC106317037, LOC106317038, LOC106317343, LOC106317409, LOC106317466, LOC106317467,
LOC106317738, LOC106317863, LOC106317950, LOC106318097, LOC106318131, LOC106318162, LOC106318237, LOC106318261, LOC106318454, LOC106318525, LOC106318526, LOC106318635, LOC106318753, LOC106318849, LOC106319071, LOC106319150, LOC106319174, LOC106319246, LOC106319273, LOC106319347, LOC106319469, LOC106319511, LOC106319750, LOC106319806, LOC106319835,
LOC106320172, LOC106320201, LOC106320213, LOC106320524, LOC106320765, LOC106321216, LOC106321247, LOC106321331, LOC106321627, LOC106321690, LOC106322010, LOC106322588, LOC106322625, LOC106322824, LOC106322891, LOC106322912, LOC106323148, LOC106323165, LOC106323285, LOC106323319, LOC106323345, LOC106323416, LOC106323418, LOC106323535, LOC106323767,
LOC106323812, LOC106323837, LOC106323935, LOC106323971, LOC106324082, LOC106324090, LOC106324134, LOC106324333, LOC106324339, LOC106324379, LOC106324429, LOC106324538, LOC106324571, LOC106324766, LOC106324852, LOC106324855, LOC106325142, LOC106325167, LOC106325248, LOC106325270, LOC106325544, LOC106325643, LOC106325921, LOC106326199, LOC106326328,
LOC106326673, LOC106326726, LOC106326798, LOC106326799, LOC106326842, LOC106326925, LOC106327010, LOC106327067, LOC106327133, LOC106327234, LOC106327299, LOC106327415, LOC106327755, LOC106328067, LOC106328086, LOC106328178, LOC106328253, LOC106328367, LOC106328376, LOC106328598, LOC106328634, LOC106328655, LOC106328679, LOC106328697, LOC106328740,
LOC106328855, LOC106328966, LOC106329048, LOC106329094, LOC106329542, LOC106330077, LOC106330105, LOC106330111, LOC106330281, LOC106330448, LOC106330534, LOC106330621, LOC106330658, LOC106330683, LOC106330923, LOC106330972, LOC106331221, LOC106331228, LOC106331263, LOC106331273, LOC106331285, LOC106331290, LOC106331295, LOC106331317, LOC106331318,
LOC106331633, LOC106331673, LOC106331757, LOC106332181, LOC106332278, LOC106332284, LOC106332420, LOC106332725, LOC106332960, LOC106332964, LOC106333021, LOC106333022, LOC106333057, LOC106333192, LOC106333451, LOC106333814, LOC106333845, LOC106333859, LOC106334158, LOC106334294, LOC106334398, LOC106334399, LOC106334548, LOC106334556, LOC106334704,
LOC106334715, LOC106335047, LOC106335139, LOC106335240, LOC106335361, LOC106335545, LOC106335568, LOC106335622, LOC106335646, LOC106335773, LOC106335881, LOC106335970, LOC106335996, LOC106336072, LOC106336094, LOC106336138, LOC106336162, LOC106336176, LOC106336537, LOC106336759, LOC106336856, LOC106336935, LOC106337067, LOC106337185, LOC106337338,
LOC106337543, LOC106337641, LOC106337708, LOC106337710, LOC106338114, LOC106338470, LOC106338813, LOC106338897, LOC106339031, LOC106339184, LOC106339235, LOC106339272, LOC106339273, LOC106339337, LOC106339353, LOC106339505, LOC106339632, LOC106339996, LOC106340008, LOC106340181, LOC106340373, LOC106340429, LOC106340563, LOC106340572, LOC106340611,
LOC106340658, LOC106340663, LOC106340749, LOC106341110, LOC106341138, LOC106341253, LOC106341518, LOC106341758, LOC106341781, LOC106341794, LOC106341855, LOC106341958, LOC106342002, LOC106342113, LOC106342500, LOC106342530, LOC106342620, LOC106342751, LOC106342825, LOC106342869, LOC106342958, LOC106342959, LOC106343108, LOC106343179, LOC106343279,
LOC106343323, LOC106343362, LOC106343391, LOC106343480, LOC106343504, LOC106343627, LOC106343786, LOC106343791, LOC106343909, LOC106343920, LOC106343934, LOC106344070, LOC106344084, LOC106344127, LOC106344160, LOC106344231, LOC106344234, LOC106344273, LOC106344294, LOC106344317, LOC106344393, LOC106344875, LOC106344891, LOC106344936, LOC106345022,
LOC106345070, nad6, TRNAA-AGC, TRNAI-AAU, TRNAP-UGG, TRNAS-UGA, TRNAV-AAC, TRNAW-CCA
